MapMan bin: Amino acid metabolism > degradation > proline > proline dehydrogenase
Species: Brassica napus
Database: MapMan bin assignment (PLAZA 5.0)
Identifier: 4.2.3.1
Parent bin: Amino acid metabolism > degradation > proline

Genes assigned to this bin (8):
A02p37110 A04p11600 A06p39640 A09p04220 C02p56110 C04p45330 C07p38660 C09p04450
